# Protein processing in endoplasmic reticulum - Isorropodon fossajaponicum endosymbiont
KEGG pathway ifo04141
Organism: Isorropodon fossajaponicum endosymbiont (Prokaryotes > Bacteria > other Gammaproteobacteria > unclassified Gammaproteobacteria)
Projected from a reference pathway through KEGG orthologs, so not all of it need apply to this organism.
Class: Genetic Information Processing > Folding, sorting and degradation

The endoplasmic reticulum (ER) is a subcellular organelle where proteins are folded with the help of lumenal chaperones. Newly synthesized peptides enter the ER via the sec61 pore and are glycosylated. Correctly folded proteins are packaged into transport vesicles that shuttle them to the Golgi complex. Misfolded proteins are retained within the ER lumen in complex with molecular chaperones. Proteins that are terminally misfolded bind to BiP and are directed toward degradation through the proteasome in a process called ER-associated degradation (ERAD). Accumulation of misfolded proteins in the ER causes ER stress and activates a signaling pathway called the unfolded protein response (UPR). In certain severe situations, however, the protective mechanisms activated by the UPR are not sufficient to restore normal ER function and cells die by apoptosis.

## Genes
  htpG (CVFO_0684): molecular chaperone HtpG [K04079]
  CVFO_0923: heat shock protein Hsp20 [K13993]
